Fatty acid elongation (odd-chain) in Loxodonta africana
Subsystem of 9785 (GEMsforTrophicLevels), a genome-scale metabolic model of Loxodonta africana. It holds 12 reactions and 16 genes.

1. Very-Long-Chain 3-Oxoacyl Coenzyme A Synthase (HMR_2259), EC 2.3.1.199
   H+ + heptadecanoyl-CoA + malonyl-CoA → 3-oxononadecanoyl-CoA + CO2 + CoA  (cytosol)
   Genes: ELOVL4 or ELOVL3 or ELOVL2 or ELOVL7 or ELOVL5 or ELOVL1 or ELOVL6
   Evidence: PMID 10479480

2. Very-Long-Chain 3-Oxoacyl Coenzyme A Reductase (HMR_2260), EC 1.1.1.330
   3-oxononadecanoyl-CoA + H+ + NADPH → 3-hydroxynonadecanoyl-CoA + NADP+  (cytosol)
   Genes: ENSLAFG00000003439 or ENSLAFG00000030798
   Evidence: PMID 10479480

3. Very-Long-Chain (3R)-3-Hydroxyacyl Coenzyme A Dehydratase (HMR_2261), EC 4.2.1.134
   3-hydroxynonadecanoyl-CoA → (2E)-nonadecenoyl-CoA + H2O  (cytosol)
   Genes: HACD2 or HACD1 or HACD3 or HACD4 or HIGD2A
   Evidence: PMID 10479480

4. Very-Long-Chain Enoyl Coenzyme A Reductase (HMR_2262), EC 1.3.1.93
   (2E)-nonadecenoyl-CoA + H+ + NADPH → NADP+ + nonadecanoyl-CoA  (cytosol)
   Genes: TECRL or TECR
   Evidence: PMID 10479480

5. Very-Long-Chain 3-Oxoacyl Coenzyme A Synthase (HMR_2263), EC 2.3.1.199
   H+ + malonyl-CoA + nonadecanoyl-CoA → 3-oxoheneicosanoyl-CoA + CO2 + CoA  (cytosol)
   Genes: ELOVL4 or ELOVL3 or ELOVL2 or ELOVL7 or ELOVL5 or ELOVL1 or ELOVL6
   Evidence: PMID 10479480

6. Very-Long-Chain 3-Oxoacyl Coenzyme A Reductase (HMR_2264), EC 1.1.1.330
   3-oxoheneicosanoyl-CoA + H+ + NADPH → 3-hydroxyheneicosanoyl-CoA + NADP+  (cytosol)
   Genes: ENSLAFG00000003439 or ENSLAFG00000030798
   Evidence: PMID 10479480

7. Very-Long-Chain (3R)-3-Hydroxyacyl Coenzyme A Dehydratase (HMR_2265), EC 4.2.1.134
   3-hydroxyheneicosanoyl-CoA → (2E)-heneicosenoyl-CoA + H2O  (cytosol)
   Genes: HACD2 or HACD1 or HACD3 or HACD4 or HIGD2A
   Evidence: PMID 10479480

8. Very-Long-Chain Enoyl Coenzyme A Reductase (HMR_2266), EC 1.3.1.93
   (2E)-heneicosenoyl-CoA + H+ + NADPH → heneicosanoyl-CoA + NADP+  (cytosol)
   Genes: TECRL or TECR
   Evidence: PMID 10479480

9. Very-Long-Chain 3-Oxoacyl Coenzyme A Synthase (HMR_2267), EC 2.3.1.199
   H+ + heneicosanoyl-CoA + malonyl-CoA → 3-oxotricosanoyl-CoA + CO2 + CoA  (cytosol)
   Genes: ELOVL4 or ELOVL3 or ELOVL2 or ELOVL7 or ELOVL5 or ELOVL1 or ELOVL6
   Evidence: PMID 10479480

10. Very-Long-Chain 3-Oxoacyl Coenzyme A Reductase (HMR_2268), EC 1.1.1.330
   3-oxotricosanoyl-CoA + H+ + NADPH → 3-hydroxytricosanoyl-CoA + NADP+  (cytosol)
   Genes: ENSLAFG00000003439 or ENSLAFG00000030798
   Evidence: PMID 10479480

11. Very-Long-Chain (3R)-3-Hydroxyacyl Coenzyme A Dehydratase (HMR_2269), EC 4.2.1.134
   3-hydroxytricosanoyl-CoA → (2E)-tricosenoyl-CoA + H2O  (cytosol)
   Genes: HACD2 or HACD1 or HACD3 or HACD4 or HIGD2A
   Evidence: PMID 10479480

12. Very-Long-Chain Enoyl Coenzyme A Reductase (HMR_2270), EC 1.3.1.93
   (2E)-tricosenoyl-CoA + H+ + NADPH → NADP+ + tricosanoyl-CoA  (cytosol)
   Genes: TECR
   Evidence: PMID 10479480

Genes: ELOVL4, ELOVL3, ELOVL2, ELOVL7, ELOVL5, ELOVL1, ELOVL6, ENSLAFG00000003439, ENSLAFG00000030798, HACD2, HACD1, HACD3, HACD4, HIGD2A, TECRL, TECR